Molybdopterin biosynthesis in Mobiluncus mulieris ATCC 35239

Class: Cofactor biosynthesis. Proteins placed by automatic annotation (unreviewed entries).

Member: molybdopterin molybdotransferase (EC 2.10.1.1). Genes: moeA (HMPREF0580_0063, E0QME9)
  adenylyl-molybdopterin + molybdate = Mo-molybdopterin + AMP + H(+) [RHEA:35047]
